MapMan bin: Coenzyme metabolism > iron-sulfur cluster assembly machinery > plastidial SUF system > assembly phase > SUF-SE sulfur transfer complex > cysteine desulfurase activator component SUF-E2/3
Species: Quercus lobata
Database: MapMan bin assignment (PLAZA 5.0)
Identifier: 7.11.1.1.2.3
Parent bin: Coenzyme metabolism > iron-sulfur cluster assembly machinery > plastidial SUF system > assembly phase > SUF-SE sulfur transfer complex

Genes assigned to this bin (3):
- QL03p057210
- QL08p013061
- QS (quinolinate synthase)
